A KEGG organism pathway
Organism: Gavialis gangeticus (Gharial) (Eukaryotes > Animals > Reptiles > Crocodylia)
Genes are placed on KEGG's reference pathway by orthology. The organism may not use every step.

[Interactions and regulation (reference wiring, genes placed by orthology)]
LPAR1 is linked to 1-Acyl-sn-glycerol 3-phosphate (relation type not given).
LPAR1 activates GNAI1/GNAI3.
GJA1 binds GJA1.
GJA1/GJD2 binds GJA1/GJD2.

[Genes]
GJA1 (109299551): gap junction alpha-1 protein [K07372]
GJD2 (109299472): gap junction delta-2 protein [K07373]
LPAR1 (109297344): lysophosphatidic acid receptor 1 [K04289]
GNAI1 (109292178): guanine nucleotide-binding protein G(i) subunit alpha-1 isoform X1 [K04630]
GNAI3 (109295174): guanine nucleotide-binding protein G(k) subunit alpha [K04630]
PDGFA (109294307): platelet-derived growth factor subunit [K04359]
PDGFB (109295990): platelet-derived growth factor subunit [K17386]
PDGFC (109300845): platelet-derived growth factor [K05450]

Name of this pathway: Gap junction - Gavialis gangeticus (Gharial)
KEGG pathway ggn04540
Class: Cellular Processes > Cellular community - eukaryotes
